# RNA degradation - Momordica charantia (bitter melon)
KEGG pathway mcha03018
Organism: Momordica charantia (bitter melon) (Eukaryotes > Plants > Eudicots > Cucumber family)
Genes are placed on KEGG's reference pathway by orthology. The organism may not use every step.
Class: Genetic Information Processing > Folding, sorting and degradation

[Interactions and regulation (reference wiring, genes placed by orthology)]
* PAB5 group (PAB5, PAB7, PAB2, 111017639 [PABPC]) activates 111005098 [CNOT7_8] group (111005098 [CNOT7_8], 111005192 [CNOT7_8], 111005238 [CNOT7_8], 111012547 [CNOT7_8], 111015407 [CNOT7_8], 111015612 [CNOT7_8], 111021342 [CNOT7_8], 111021965 [CNOT7_8]).

[Genes]
* 111019593: exosome complex component CSL4 [K07573]
* RRP4 (111022753): exosome complex component RRP4 homolog isoform X1 [K03679]
* 111006870: putative exosome complex component rrp40 [K03681]
* 111020008: exosome complex component RRP43 [K12586]
* RRP41L (111011303): exosome complex component RRP41-like [K12587]
* 111007665: exosome complex component RRP42 [K12589]
* 111024273: exosome complex component RRP41 homolog [K11600]
* 111004823: exosome complex exonuclease RRP46 homolog isoform X1 [K12590]
* 111021616: exosome complex component RRP45A isoform X1 [K03678]
* EMB2763 (111007782): exosome complex exonuclease RRP44 homolog [K12585; EC 3.1.13.-]
* 111021794: protein RRP6-like 2 [K12591; EC 3.1.13.-]
* 111012672: nuclear nucleic acid-binding protein C1D [K12592]
* 111016990: uncharacterized protein LOC111016990 [K12593]
* 111010551: non-canonical poly(A) RNA polymerase PAPD5 [K03514; EC 2.7.7.19]
* MTR4 (111016207): DExH-box ATP-dependent RNA helicase DExH9 [K12598; EC 5.6.2.6]
* HEN2 (111018196): DExH-box ATP-dependent RNA helicase DExH10 [K12598; EC 5.6.2.6]
* 111018945: DExH-box ATP-dependent RNA helicase DExH11 [K12599; EC 5.6.2.6]
* 111024858: tetratricopeptide repeat protein SKI3 isoform X1 [K12600]
* VIP3 (111016495): WD repeat-containing protein VIP3 [K12602]
* 111011381: carbon catabolite repressor protein 4 homolog 4 [K12603; EC 3.1.13.4]
* 111019342: carbon catabolite repressor protein 4 homolog 1-like [K12603; EC 3.1.13.4]
* 111015708: CCR4-NOT transcription complex subunit 1 [K12604]
* 111015420: probable NOT transcription complex subunit VIP2 isoform X1 [K12605]
* 111022901: general negative regulator of transcription subunit 3 [K12580]
* 111015505: uncharacterized protein LOC111015505 isoform X1 [K10643; EC 2.3.2.27]
* 111005098: probable CCR4-associated factor 1 homolog 7 [K12581]
* 111005192: probable CCR4-associated factor 1 homolog 7 [K12581]
* 111005238: probable CCR4-associated factor 1 homolog 11 [K12581]
* 111012547: probable CCR4-associated factor 1 homolog 11 [K12581]
* 111015407: putative CCR4-associated factor 1 homolog 8 [K12581]
* 111015612: putative CCR4-associated factor 1 homolog 8 [K12581]
* 111021342: putative CCR4-associated factor 1 homolog 8 [K12581]
* 111021965: probable CCR4-associated factor 1 homolog 6 [K12581]
* 111007827: cell differentiation protein rcd1 isoform X1 [K12606]
* 111010458: CCR4-NOT transcription complex subunit 9 isoform X1 [K12606]
* 111014460: CCR4-NOT transcription complex subunit 10 [K12607]
* 111024482: ABC transporter I family member 19-like [K12608]
* ABCI20 (111025483): ABC transporter I family member 20 isoform X1 [K12608]
* 111007088: DExH-box ATP-dependent RNA helicase DExH3 [K14442; EC 5.6.2.6]
* HVT1 (111008173): DExH-box ATP-dependent RNA helicase DExH6 isoform X1 [K14442; EC 5.6.2.6]
* 111018620: DExH-box ATP-dependent RNA helicase DExH5, mitochondrial [K14442; EC 5.6.2.6]
* ABO6 (111018640): DExH-box ATP-dependent RNA helicase DExH3 [K14442; EC 5.6.2.6]
* 111019334: DExH-box ATP-dependent RNA helicase DExH1 isoform X1 [K14442; EC 5.6.2.6]
* 111013450: poly(A)-specific ribonuclease PARN-like isoform X1 [K01148; EC 3.1.13.4]
* AHG2 (111013834): poly(A)-specific ribonuclease PARN isoform X1 [K01148; EC 3.1.13.4]
* PAB5 (111006278): polyadenylate-binding protein 3-like [K13126]
* PAB7 (111014225): polyadenylate-binding protein 7 [K13126]
* 111017639: polyadenylate-binding protein 8-like [K13126]
* PAB2 (111022707): polyadenylate-binding protein 2-like [K13126]
* DCP1 (111005690): mRNA-decapping enzyme-like protein [K12611; EC 3.-.-.-]
* 111006566: mRNA-decapping enzyme subunit 2-like [K12613; EC 3.6.1.62]
* 111010222: mRNA-decapping enzyme subunit 2-like [K12613; EC 3.6.1.62]
* 111016315: DEAD-box ATP-dependent RNA helicase 8-like [K12614; EC 5.6.2.7]
* VCS (111013397): enhancer of mRNA-decapping protein 4-like [K12616]
* 111007278: protein PAT1 homolog 1 isoform X1 [K12617]
* 111008295: uncharacterized protein LOC111008295 [K12617]
* 111013945: 5'-3' exoribonuclease 3-like [K12619; EC 3.1.13.-]
* LSM1B (111021594): sm-like protein LSM1B [K12620]
* LSM2 (111022686): sm-like protein LSM2 [K12621]
* 111026167: sm-like protein LSM2 [K12621]
* LSM3A (111006032): sm-like protein LSM3A [K12622]
* EMB1644 (111013478): probable U6 snRNA-associated Sm-like protein LSm4 [K12623]
* SAD1 (111025553): sm-like protein LSM5 [K12624]
* 111022247: sm-like protein LSM36B [K12625]
* EMB2816 (111020268): sm-like protein LSM7 [K12626]
* LSM8 (111022273): sm-like protein LSM8 [K12627]
* ENO1 (111007005): enolase 1, chloroplastic [K01689; EC 4.2.1.11]
* 111011749: enolase-like [K01689; EC 4.2.1.11]
* LOS2 (111013597): enolase [K01689; EC 4.2.1.11]
* ENOC (111018976): cytosolic enolase 3 [K01689; EC 4.2.1.11]
* RIF10 (111016614): probable polyribonucleotide nucleotidyltransferase 1, chloroplastic isoform X1 [K00962; EC 2.7.7.8]
* 111019948: polyribonucleotide nucleotidyltransferase 2, mitochondrial [K00962; EC 2.7.7.8]
* 111021754: uncharacterized protein LOC111021754 isoform X1 [K03654; EC 5.6.2.4]
* PFK2 (111005433): ATP-dependent 6-phosphofructokinase 2 [K00850; EC 2.7.1.11]
* PFK5 (111008358): ATP-dependent 6-phosphofructokinase 5, chloroplastic [K00850; EC 2.7.1.11]
* PFK4 (111011600): ATP-dependent 6-phosphofructokinase 4, chloroplastic isoform X1 [K00850; EC 2.7.1.11]
* 111014520: ATP-dependent 6-phosphofructokinase 3 [K00850; EC 2.7.1.11]
* 111021058: ATP-dependent 6-phosphofructokinase 3-like [K00850; EC 2.7.1.11]
* 111021059: ATP-dependent 6-phosphofructokinase 6-like isoform X1 [K00850; EC 2.7.1.11]
* MTHSC70-2 (111017686): heat shock 70 kDa protein, mitochondrial [K04043]
* HSP60 (111009709): chaperonin CPN60-2, mitochondrial [K04077; EC 5.6.1.7]
* CPN60A (111011118): ruBisCO large subunit-binding protein subunit alpha [K04077; EC 5.6.1.7]
* CPN60ALPHA2 (111012705): chaperonin 60 subunit alpha 2, chloroplastic isoform X1 [K04077; EC 5.6.1.7]
* 111016596: ruBisCO large subunit-binding protein subunit beta, chloroplastic [K04077; EC 5.6.1.7]
* 111017567: chaperonin 60 subunit beta 4, chloroplastic isoform X1 [K04077; EC 5.6.1.7]
* HSP60-3A (111017875): chaperonin CPN60-like 2, mitochondrial isoform X1 [K04077; EC 5.6.1.7]
* 111018791: chaperonin CPN60-2, mitochondrial-like [K04077; EC 5.6.1.7]
* PSRP2 (111021229): 30S ribosomal protein 2, chloroplastic [K28431]
